Pathway: One carbon pool by folate - Campylobacter showae
KEGG pathway csho00670
Organism: Campylobacter showae (Prokaryotes > Bacteria > Campylobacterota > Campylobacter)
Projected from a reference pathway through KEGG orthologs, so not all of it need apply to this organism.
Class: Metabolism > Metabolism of cofactors and vitamins

## C1-unit interconversion, prokaryotes (module M00140, complete in this genome)
(1) Tetrahydrofolate <=> 5,10-Methylenetetrahydrofolate. 5,10-Methylenetetrahydrofolate + Glycine + H2O <=> Tetrahydrofolate + L-Serine (R00945, EC 2.1.2.1). Catalysed by glycine hydroxymethyltransferase: glyA (CSHOW_0534).
(2) 5,10-Methylenetetrahydrofolate <=> 5,10-Methenyltetrahydrofolate. 5,10-Methylenetetrahydrofolate + NADP+ <=> 5,10-Methenyltetrahydrofolate + NADPH (R01220, EC 1.5.1.5). Catalysed by methylenetetrahydrofolate dehydrogenase (NADP+) / methenyltetrahydrofolate cyclohydrolase: folD (CSHOW_0674).
(3) 5,10-Methenyltetrahydrofolate <=> 10-Formyltetrahydrofolate. 5,10-Methenyltetrahydrofolate + H2O <=> 10-Formyltetrahydrofolate + H+ (R01655, EC 3.5.4.9). Catalysed by methylenetetrahydrofolate dehydrogenase (NADP+) / methenyltetrahydrofolate cyclohydrolase: folD.
(4) 10-Formyltetrahydrofolate <=> Tetrahydrofolate. Tetrahydrofolate + Formate + ATP <=> ADP + Orthophosphate + 10-Formyltetrahydrofolate (R00943, EC 6.3.4.3). Catalysed by formate--tetrahydrofolate ligase: fhs (CSHOW_0319).

## Further reactions
- L-Methionine => S-Adenosyl-L-methionine. Orthophosphate + Diphosphate + S-Adenosyl-L-methionine <=> ATP + L-Methionine + H2O (R00177, EC 2.5.1.6). Catalysed by S-adenosylmethionine synthetase: metK (CSHOW_1293).
- 5,10-Methylenetetrahydrofolate <=> Tetrahydrofolate. 5,10-Methylenetetrahydrofolate + dUMP + NADPH + H+ <=> Tetrahydrofolate + dTMP + NADP+ (R06613, EC 2.1.1.148). Catalysed by thymidylate synthase (FAD): thyX (CSHOW_2053).
- Folinic acid => 5,10-Methenyltetrahydrofolate. ATP + Folinic acid + H+ <=> ADP + Orthophosphate + 5,10-Methenyltetrahydrofolate (R02301, EC 6.3.3.2). Catalysed by 5-formyltetrahydrofolate cyclo-ligase: CSHOW_1324.
- 5,10-Methenyltetrahydrofolate => Tetrahydrofolate. 5'-Phosphoribosylglycinamide + 5,10-Methenyltetrahydrofolate + H2O <=> 5'-Phosphoribosyl-N-formylglycinamide + Tetrahydrofolate (R04326, EC 2.1.2.2). Catalysed by phosphoribosylglycinamide formyltransferase 1: purN (CSHOW_0138).
- 10-Formyltetrahydrofolate <=> Tetrahydrofolate. 10-Formyltetrahydrofolate + 5'-Phosphoribosylglycinamide <=> Tetrahydrofolate + 5'-Phosphoribosyl-N-formylglycinamide (R04325, EC 2.1.2.2). Catalysed by phosphoribosylglycinamide formyltransferase 1: purN.
- 10-Formyltetrahydrofolate <=> Tetrahydrofolate. 10-Formyltetrahydrofolate + 1-(5'-Phosphoribosyl)-5-amino-4-imidazolecarboxamide <=> Tetrahydrofolate + 1-(5'-Phosphoribosyl)-5-formamido-4-imidazolecarboxamide (R04560, EC 2.1.2.3). Catalysed by phosphoribosylaminoimidazolecarboxamide formyltransferase / IMP cyclohydrolase: purH (CSHOW_1176).

## Compounds on the reference map, across all species
ATP; S-Adenosyl-L-methionine; S-Adenosyl-L-homocysteine; Glycine; L-Serine; L-Methionine; L-Cysteine; Tetrahydrofolate; Choline; 5,10-Methylenetetrahydrofolate; L-Homocysteine; Adenosine; Sarcosine; 10-Formyltetrahydrofolate; dTMP; dUMP; Dihydrofolate; 5-Methyltetrahydrofolate; 5,10-Methenyltetrahydrofolate; Folate; Betaine aldehyde; 5-Formiminotetrahydrofolate; Betaine; N,N-Dimethylglycine; L-Cystathionine; Folinic acid

## Modules complete in this genome
- C1-unit interconversion, prokaryotes (M00140)

## Related pathways
- Glycine, serine and threonine metabolism; Cysteine and methionine metabolism; Folate biosynthesis
